Organism: Pedobacter caeni. Proteins placed by automatic annotation (unreviewed entries).

Sub-pathway: GMP from XMP (L-Gln route)
Step 1 of 1: GMP synthase (glutamine-hydrolyzing) (EC 6.3.5.2). Genes: guaA (SAMN04488522_103841, A0A1M5EXH3)
  XMP + L-glutamine + ATP + H2O = GMP + L-glutamate + AMP + diphosphate + 2 H(+) [RHEA:11680]

Pathway: GMP biosynthesis (purine metabolism) in Pedobacter caeni.
